Ascorbate Metabolism (SMP0385682)

Organism: Neisseria cinerea ATCC 14685
Category: Metabolite Pathway / Metabolic
Propagated by homology from SMP0000814

Description:
E. coli is able to utilize L-ascorbate (vitamin C) as the sole source of carbon under anaerobic and aerobic conditions. Ascorbic acid in the cytoplasm is processed through a spontaneous reaction with a hydrogen ion and hydrogen peroxide, producing water, dehydroascorbic acid and ascorbic acid. Dehydroascorbic acid reacts with water spontaneously producing an isomer, dehydroascorbate (bicyclic form). The compound then loses a hydrogen ion resulting in a 2,3-Diketo-L-gulonate which is then reduced through a NADH dependent 2,3 diketo-L-gulonate reductase, releasing a NAD and 3-Dehydro-L-gulonate. 3-Dehydro-L-gulonate is phosphorylated through an ATP mediated L-xylulose/3-keto-L-gulonate kinase resulting in an ADP, hydrogen ion and a 3-Keto-L-gulonate 6 phosphate. L-ascorbate can also be imported and converted to L-ascorbate-6-phosphate by the L-ascorbate PTS transporter. L-ascorbate-6-phosphate reacts with a probable L-ascorbate-6-phosphate lactonase ulaG, resulting in a 3-keto-L-gulonate 6-phosphate. The compound 3-keto-L-gulonate 6-phosphate can then be processed aerobically or anaerobically. Aerobic: 3-keto-L-gulonate 6-phosphate is decarboxylated by a 3-keto-L-gulonate-6-phosphate decarboxylase ulaD, releasing carbon dioxide and L-xylulose-5-phosphate, which is then changed into an isomer by L-ribulose-5-phosphate 3-epimerase ulaE, resulting in L-ribulose 5-phosphate. The product also changes into a different isomer through a L-ribulose-5-phosphate 4-epimerase ulaF resulting in Xylulose 5-phosphate, which is finally used as part of the pentose phosphate pathway. Anaerobic: 3-keto-L-gulonate 6-phosphate is decarboxylated by 3-keto-L-gulonate 6-phosphate decarboxylase sgbH, releasing carbon dioxide and L-xylulose-5-phosphate, which is changed into an isomer by predicted L-xylulose 5-phosphate 3-epimerase, resulting in L-ribulose 5-phosphate. The product again changes into a different isomer through a L-ribulose-5-phosphate 4-epimerase resulting in Xylulose 5-phosphate. Xylulose 5-phosphate then continues as part of the pentose phosphate pathway. Expression of the ula regulon is regulated by the L-ascorbate 6-phosphate-binding repressor UlaR and by cAMP-CRP. Under aerobic conditions, metabolism of L-ascorbate is hindered by the special reactivity and toxicity of this compound in the presence of oxygen.

Proteins:
Acetyltransferase component of pyruvate dehydrogenase complex; Inorganic pyrophosphatase

Genes in the diagram:
NEICINOT_05161, NEICINOT_04977, prfB, sucA, NEICINOT_03829, rfaE, rsgA, aceF, ppa, NEICINOT_04499, NEICINOT_04335, fimV, NEICINOT_03157

Compounds and other labels in the diagram:
2,3-Diketo-L-gulonate; 3-Dehydro-L-gulonate; 3-keto-L-gulonate 6-phosphate; Adenosine diphosphate; Adenosine triphosphate; Ascorbic acid; Carbon dioxide; dehydroascorbate (bicyclic form); Dehydroascorbic acid; Hydrogen Ion; Hydrogen peroxide; L-ascorbate 6-phosphate;  L-ribulose 5-phosphate; L-xylulose -5-phosphate; NAD; NADH; Peptide; Phosphate; Protein; Water; Xylulose 5-phosphate

Reactions among these elements:
1. Hydrogen peroxide + Hydrogen Ion + 2 Ascorbic acid => Dehydroascorbic acid + Ascorbic acid + 2 Water
2. Dehydroascorbic acid => 2,3-Diketo-L-gulonate + Hydrogen Ion
3. Dehydroascorbic acid + Water => dehydroascorbate (bicyclic form)
4. dehydroascorbate (bicyclic form) => Hydrogen Ion + 2,3-Diketo-L-gulonate